# amino acid metabolism > synthesis > serine-glycine-cysteine group > glycine > serine glyoxylate aminotransferase;amino acid metabolism

Organism: Chlamydomonas reinhardtii
Source: MapMan bin assignment (MapMan 3, JGI v5.5)

amino acid metabolism > synthesis > serine-glycine-cysteine group > glycine > serine glyoxylate aminotransferase;amino acid metabolism > synthesis (2):
- CHLRE_01g005150v5 (uncharacterized protein)
- CHLRE_06g294650v5 (uncharacterized protein)

Parent bin: amino acid metabolism > synthesis > serine-glycine-cysteine group > glycine
Child terms with annotated genes: amino acid metabolism > synthesis > serine-glycine-cysteine group > glycine > serine glyoxylate aminotransferase;amino acid metabolism > synthesis (2)
